Pathway: Oxidative phosphorylation - Lichenicola cladoniae
KEGG pathway lck00190
Organism: Lichenicola cladoniae (Prokaryotes > Bacteria > Alphaproteobacteria > Lichenicola)
Genes are placed on KEGG's reference pathway by orthology. The organism may not use every step.
Class: Metabolism > Energy metabolism

Reactions:
  Succinate + Quinone => Fumarate + Hydroquinone. Quinone + Succinate <=> Hydroquinone + Fumarate (R02164, EC 1.3.5.1). Catalysed by succinate dehydrogenase flavoprotein subunit: HN018_02600; succinate dehydrogenase iron-sulfur subunit: HN018_02595; succinate dehydrogenase cytochrome b subunit: sdhC (HN018_02610); succinate dehydrogenase membrane anchor subunit: sdhD (HN018_02605).
  Ubiquinone + NADH + H+ => Ubiquinol + NAD+. Ubiquinone + NADH + H+ + 4 H+ <=> Ubiquinol + NAD+ + 4 H+ (R11945, EC 7.1.1.2). Catalysed by NADH-quinone oxidoreductase subunit A: ndhC (HN018_10530), ndhC (HN018_11175); NADH-quinone oxidoreductase subunit B: HN018_10525, HN018_11170; NADH-quinone oxidoreductase subunit C: HN018_11165; NADH-quinone oxidoreductase subunit D: HN018_11160; NADH-quinone oxidoreductase subunit E: nuoE (HN018_10515); NADH-quinone oxidoreductase subunit F: nuoF (HN018_10510), nuoF (HN018_11150); NADH-quinone oxidoreductase subunit G: nuoG (HN018_10505), HN018_11145; NADH-quinone oxidoreductase subunit H: nuoH (HN018_10500), nuoH (HN018_11140); NADH-quinone oxidoreductase subunit I: nuoI (HN018_10495), nuoI (HN018_11135); NADH-quinone oxidoreductase subunit J: nuoJ (HN018_10490), HN018_11130; NADH-quinone oxidoreductase subunit K: nuoK (HN018_10485), nuoK (HN018_11125); NADH-quinone oxidoreductase subunit L: nuoL (HN018_10480), nuoL (HN018_11120); NADH-quinone oxidoreductase subunit M: HN018_10475, HN018_17265; NADH-quinone oxidoreductase subunit N: HN018_10470, nuoN (HN018_11115); NADH-quinone oxidoreductase subunit C/D: nuoC (HN018_10520).

Other genes on the map:
  HN018_19010: NAD(P)/FAD-dependent oxidoreductase [K03885; EC 1.6.5.9]
  HN018_22240: FAD-dependent oxidoreductase [K03885; EC 1.6.5.9]
  petA (HN018_14010): ubiquinol-cytochrome c reductase iron-sulfur subunit [K00411; EC 7.1.1.8]
  HN018_12205: cytochrome b [K00412]
  HN018_12200: cytochrome c1 [K00413]
  HN018_06360: protoheme IX farnesyltransferase [K02257; EC 2.5.1.141]
  HN018_12505: hypothetical protein [K02300]
  cyoD (HN018_13505): cytochrome o ubiquinol oxidase subunit IV [K02300]
  cyoD (HN018_22250): cytochrome o ubiquinol oxidase subunit IV [K02300]
  HN018_24065: cytochrome-c oxidase [K02300]
  HN018_20745: oxidase [K02277; EC 7.1.1.9]
  HN018_20740: cytochrome oxidase subunit III [K02276; EC 7.1.1.9]
  HN018_06355: hypothetical protein [K02274; EC 7.1.1.9]
  ctaD (HN018_20735): cytochrome c oxidase subunit I [K02274; EC 7.1.1.9]
  coxB (HN018_20730): cytochrome c oxidase subunit II [K02275; EC 7.1.1.9]
  HN018_14860: heme A synthase [K02259; EC 1.17.99.9]
  HN018_12510: cytochrome O ubiquinol oxidase [K02299]
  cyoC (HN018_13510): cytochrome o ubiquinol oxidase subunit III [K02299]
  HN018_22255: cytochrome (ubi)quinol oxidase subunit III [K02299]
  HN018_24070: cytochrome o ubiquinol oxidase subunit III [K02299]
  cyoB (HN018_01815): cytochrome o ubiquinol oxidase subunit I [K02298; EC 7.1.1.3]
  HN018_12515: cytochrome o ubiquinol oxidase subunit I [K02298; EC 7.1.1.3]
  cyoB (HN018_13515): cytochrome o ubiquinol oxidase subunit I [K02298; EC 7.1.1.3]
  HN018_21825: cytochrome ubiquinol oxidase subunit I [K02298; EC 7.1.1.3]
  HN018_12520: ubiquinol oxidase subunit II [K02297; EC 7.1.1.3]
  cyoA (HN018_13520): ubiquinol oxidase subunit II [K02297; EC 7.1.1.3]
  HN018_21830: cytochrome ubiquinol oxidase subunit II [K02297; EC 7.1.1.3]
  cyoA (HN018_22265): ubiquinol oxidase subunit II [K02297; EC 7.1.1.3]
  HN018_06140: cytochrome ubiquinol oxidase subunit I [K00425; EC 7.1.1.7]
  cydB (HN018_06135): cytochrome d ubiquinol oxidase subunit II [K00426; EC 7.1.1.7]
  HN018_04800: c-type cytochrome [K08738]
  HN018_03115: F0F1 ATP synthase subunit alpha [K02111; EC 7.1.2.2, 7.2.2.1]
  atpD (HN018_03125): F0F1 ATP synthase subunit beta [K02112; EC 7.1.2.2, 7.2.2.1]
  HN018_03120: F0F1 ATP synthase subunit gamma [K02115]
  atpH (HN018_03110): ATP synthase F1 subunit delta [K02113]
  atpC (HN018_03130): ATP synthase F1 subunit epsilon [K02114]
  HN018_20195: F0F1 ATP synthase subunit A [K02108]
  HN018_20180: F0F1 ATP synthase subunit B [K02109]
  HN018_20185: hypothetical protein [K02109]
  HN018_20190: F0F1 ATP synthase subunit C [K02128]
  ppa (HN018_16075): inorganic diphosphatase [K01507; EC 3.6.1.1]
  HN018_14325: RNA degradosome polyphosphate kinase [K00937; EC 2.7.4.1]

Modules complete in this genome:
  NADH:quinone oxidoreductase, prokaryotes (M00144)
  Succinate dehydrogenase, prokaryotes (M00149)
  Cytochrome bc1 complex respiratory unit (M00151)
  Cytochrome c oxidase, prokaryotes (M00155)
  Cytochrome o ubiquinol oxidase (M00417)
